Purine salvage in Thalassococcus S3

Genome GCF_004216475.1 (Alphaproteobacteria); 5 of 5 orthologous groups present.

- DeoD, Purine-nucleoside phosphorylase (COG0813; EC 2.4.2.1): CFI11_RS20660 (WP_130409370.1, 237 aa)
  (1) a purine D-ribonucleoside + phosphate = a purine nucleobase + alpha-D-ribose 1-phosphate. (2) a purine 2'-deoxy-D-ribonucleoside + phosphate = a purine nucleobase + 2-deoxy-alpha-D-ribose 1-phosphate
- XapA, Purine nucleoside phosphorylase (COG0005; EC 2.4.2.1): CFI11_RS17055 (WP_130408069.1, 293 aa)
  (1) a purine D-ribonucleoside + phosphate = a purine nucleobase + alpha-D-ribose 1-phosphate. (2) a purine 2'-deoxy-D-ribonucleoside + phosphate = a purine nucleobase + 2-deoxy-alpha-D-ribose 1-phosphate
- Apt, Adenine/guanine phosphoribosyltransferases (COG0503; EC 2.4.2.7): CFI11_RS17065 (WP_130408073.1, 176 aa)
  AMP + diphosphate = 5-phospho-alpha-D-ribose 1-diphosphate + adenine
- HptA, Hypoxanthine-guanine phosphoribosyltransferase (COG0634; EC 2.4.2.8): CFI11_RS10885 (WP_130405830.1, 183 aa)
  IMP + diphosphate = hypoxanthine + 5-phospho-alpha-D-ribose 1-diphosphate
- Hpt1, Hypoxanthine phosphoribosyltransferase (COG2236; EC  2.4.2.8;EC 2.4.2.22): CFI11_RS13225 (WP_130406685.1, 167 aa)
  IMP + diphosphate = hypoxanthine + 5-phospho-alpha-D-ribose 1-diphosphate; XMP + diphosphate = xanthine + 5-phospho-alpha-D-ribose 1-diphosphate
